NONO: predicted functional interactions
Reactome functional interaction network. Organism: Homo sapiens.

- NONO has a predicted functional interaction (classifier score) with AURKA (0.90), CD2BP2 (0.89), CDC5L (0.88), CDK1 (0.89), CDK7 (0.92), CDK9 (0.92), CHD3 (0.88), CHD4 (0.89), CPSF6 (0.96), CPSF7 (0.92), CSTF2 (0.92), DDX5 (0.88), DHX9 (0.91), EED (0.91), EFTUD2 (0.89), EWSR1 (0.95), FANCD2 (0.93), FUS (0.92), HDAC1 (0.88), HDAC2 (0.88), HNRNPA1 (0.95), HNRNPA3 (0.94), HNRNPH1 (0.92), HNRNPL (0.89), HNRNPM (0.93), HNRNPU (0.90), HSPA1A (0.88), HSPA1B (0.88), HSPA8 (0.88), KIF14 (0.91), LMNA (0.92), MYC (0.91), NPM1 (0.94), NUDT21 (0.93), PARP1 (0.90), PIAS1 (0.88), PPP1CB (0.93), PPP1CC (0.89), PRPF40A (0.88), PRPF8 (0.88), PSPC1 (0.99), PTBP1 (0.92), RAD50 (0.88), RBM14 (0.95), RBM39 (0.92), RBMX (0.89), RPA1 (0.88), RPA2 (0.90), RRP1B (0.88), SART1 (0.90), SIN3A (0.89), SMARCA2 (0.93), SMARCA4 (0.93), SMARCC1 (0.91), SNRNP70 (0.88), SNRPA (0.96), SRRM1 (0.88), SRRM2 (0.88), TAF15 (0.92), TCERG1 (0.91), TLE1 (0.91), TOP1 (0.90), TP53BP1 (0.88), U2AF2 (0.96), UBE2I (0.93), UBR5 (0.88), VCP (0.91), WDR5 (0.88), XRCC6 (0.88), YBX1 (0.90), ZNF263 (0.91).